Organism: Phyllobacterium phragmitis. Proteins placed by automatic annotation (unreviewed entries).

Sub-pathway: L-ectoine from L-aspartate 4-semialdehyde
Step 3 of 3: ectoine synthase (EC 4.2.1.108). Genes: C5748_09560 (A0A2S9ISL8)
  (2S)-4-acetamido-2-aminobutanoate = L-ectoine + H2O [RHEA:17281]

Pathway: ectoine biosynthesis (amine and polyamine biosynthesis) in Phyllobacterium phragmitis.
